Glyoxylate Metabolism in Frankia inefficax EuI1c
Subsystem of EMBL GEMs Frankia inefficax EuI1c, a genome-scale metabolic model of Frankia inefficax EuI1c. It holds 3 reactions and 2 genes.
The model file names no subsystems; reactions are grouped by the subsystem or pathway that their identifiers have in BiGG, VMH, KEGG or MetaCyc, so a group may be only a fragment of its pathway.

1. Glycerate kinase (GLYCK), EC 2.7.1.31
   ATP + (R)-Glycerate → 3-Phospho-D-glycerate + ADP + H+  (cytosol)
   Genes: WP_013421267.1

2. Glycolate dehydrogenase (NAD) (GLYCLTDx), EC 1.1.1.79
   Glyoxylate + H+ + NADH → Glycolate + NAD+  (cytosol)
   Genes: WP_013427202.1

3. OXACOAL, EC 6.2.1.8
   ATP + CoA + Oxalate → AMP + Oxalyl-CoA + Diphosphate  (cytosol)